One subsystem of EMBL GEMs Actinomyces urinae Marseille P2225, a genome-scale metabolic model of Actinomyces urinae Marseille P2225: 70 reactions and 54 genes.
The model file names no subsystems; reactions are grouped by the subsystem or pathway that their identifiers have in BiGG, VMH, KEGG or MetaCyc, so a group may be only a fragment of its pathway.

1. 2 Phosphoglycolate transport inout via proton symport
   H+ [extracellular space] + 2-Phosphoglycolate [extracellular space] <-> 2-Phosphoglycolate [cytosol] + H+ [cytosol]

2. 3  AMP transport inout via proton symport
   3'-AMP [extracellular space] + H+ [extracellular space] <-> H+ [cytosol] + 3'-AMP [cytosol]

3. 3  CMP transport in via proton symport
   3'-cmp [extracellular space] + H+ [extracellular space] <-> H+ [cytosol] + 3'-cmp [cytosol]

4. Guanosine 3  phsophate transport inout via proton symport
   3'-GMP [extracellular space] + H+ [extracellular space] <-> H+ [cytosol] + 3'-GMP [cytosol]

5. 3  UMP transport in via proton symport
   3'-UMP [extracellular space] + H+ [extracellular space] <-> H+ [cytosol] + 3'-UMP [cytosol]

6. L arabinitol transport via passive diffusion
   L Arabinitol [extracellular space] <-> L Arabinitol [cytosol]

7. 4 aminobenzoate extracellular to cytosol
   4-Aminobenzoate [extracellular space] <-> 4-Aminobenzoate [cytosol]

8. N acetyl D mannosamine proton symport
   N-Acetyl-D-mannosamine [extracellular space] + H+ [extracellular space] -> N-Acetyl-D-mannosamine [cytosol] + H+ [cytosol]

9. L-arabinose transport via proton symport
   L-Arabinose [extracellular space] + H+ [extracellular space] <-> L-Arabinose [cytosol] + H+ [cytosol]
   Genes: WP_072340418.1

10. L asparagine reversible transport via proton symport
   L-Asparagine [extracellular space] + H+ [extracellular space] <-> L-Asparagine [cytosol] + H+ [cytosol]

11. Cadmium transport out via ABC system, EC 3.6.3.46
   ATP [cytosol] + Cadmium [cytosol] + H2O [cytosol] -> ADP [cytosol] + H+ [cytosol] + Phosphate [cytosol] + Cadmium [extracellular space]
   Genes: WP_072341334.1

12. Cadminum transport out via antiport
   Cadmium [cytosol] + H+ [extracellular space] + Potassium [extracellular space] -> H+ [cytosol] + Potassium [cytosol] + Cadmium [extracellular space]
   Genes: WP_072340256.1

13. Oligo-cellulose (6) transport via ABC system
   ATP [cytosol] + H2O [cytosol] + Cellulose (n=6 repeating units) [extracellular space] -> ADP [cytosol] + H+ [cytosol] + Phosphate [cytosol] + Cellulose (n=6 repeating units) [cytosol]

14. Choline transport via ABC system
   ATP [cytosol] + H2O [cytosol] + Choline [extracellular space] -> ADP [cytosol] + Choline [cytosol] + H+ [cytosol] + Phosphate [cytosol]
   Genes: WP_072343129.1 and WP_072343132.1 and WP_072343134.1 and WP_072343137.1

15. Citrate transport in via Ca complex
   Calcium [extracellular space] + Citrate [extracellular space] + H+ [extracellular space] -> Calcium [cytosol] + Citrate [cytosol] + H+ [cytosol]

16. Cobalt transport via ABC system
   ATP [cytosol] + H2O [cytosol] + Co2+ [extracellular space] -> ADP [cytosol] + Co2+ [cytosol] + H+ [cytosol] + Phosphate [cytosol]
   Genes: WP_072344182.1 and WP_072345034.1

17. Cys Gly transport in via symport
   Cys-Gly [extracellular space] + H+ [extracellular space] -> Cys-Gly [cytosol] + H+ [cytosol]

18. D-alanine transport via proton symport
   D-Alanine [extracellular space] + H+ [extracellular space] <-> D-Alanine [cytosol] + H+ [cytosol]
   Genes: WP_072340298.1

19. Dihydroxyacetone transport via facilitated diffusion
   Dihydroxyacetone [extracellular space] <-> Dihydroxyacetone [cytosol]

20. Ethanolamine transport inout via proton symport
   Ethanolamine [extracellular space] + H+ [extracellular space] -> Ethanolamine [cytosol] + H+ [cytosol]
   Genes: WP_072343066.1

21. Iron (II) transport via ABC system
   ATP [cytosol] + H2O [cytosol] + Fe2+ [extracellular space] -> ADP [cytosol] + Fe2+ [cytosol] + H+ [cytosol] + Phosphate [cytosol]
   Genes: WP_072343075.1 or (WP_070618535.1 and WP_072343287.1) or (WP_072344245.1 and WP_083431699.1 and WP_083431744.1)

22. Iron (III) transport via ABC system, EC 3.6.3.30
   ATP [cytosol] + H2O [cytosol] + Fe3+ [extracellular space] -> ADP [cytosol] + Fe3+ [cytosol] + H+ [cytosol] + Phosphate [cytosol]
   Genes: WP_070618535.1 and WP_072343287.1

23. Folate transport via proton simport
   H+ [extracellular space] + Folate [extracellular space] <-> H+ [cytosol] + Folate [cytosol]

24. D-fructose transport in via proton symport (periplasm)
   D-Fructose [periplasm] + H+ [periplasm] -> D-Fructose [cytosol] + H+ [cytosol]
   Genes: WP_072342108.1

25. D-galactose transport via ABC system, EC 3.6.3.17
   ATP [cytosol] + H2O [cytosol] + D-Galactose [extracellular space] -> ADP [cytosol] + D-Galactose [cytosol] + H+ [cytosol] + Phosphate [cytosol]
   Genes: WP_072344203.1 and WP_072344596.1 and WP_083431803.1

26. Galactitol transport via PEP:Pyr PTS
   Phosphoenolpyruvate [cytosol] + Galactitol [extracellular space] -> Galactitol 1-phosphate [cytosol] + Pyruvate [cytosol]

27. D-glucose transport via ABC system, EC 3.6.3.17
   ATP [cytosol] + H2O [cytosol] + D-Glucose [extracellular space] -> ADP [cytosol] + D-Glucose [cytosol] + H+ [cytosol] + Phosphate [cytosol]
   Genes: (WP_072344203.1 and WP_072344596.1 and WP_083431803.1) or (WP_072344374.1 and WP_072344410.1 and WP_072344412.1)

28. D-glucuronate transport via proton symport, reversible
   D-Glucuronate [extracellular space] + H+ [extracellular space] <-> D-Glucuronate [cytosol] + H+ [cytosol]

29. L-glutamine transport via ABC system, EC 3.6.3.21
   ATP [cytosol] + H2O [cytosol] + L-Glutamine [extracellular space] -> ADP [cytosol] + L-Glutamine [cytosol] + H+ [cytosol] + Phosphate [cytosol]

30. Glucan transport via ATP transporter
   ATP [cytosol] + H2O [cytosol] + Beta-1,3/1,4-glucan (Barley, n=6, Glc beta1->3,4 Glc) [extracellular space] -> ADP [cytosol] + H+ [cytosol] + Phosphate [cytosol] + Beta-1,3/1,4-glucan (Barley, n=6, Glc beta1->3,4 Glc) [cytosol]

31. Glucan transport via ATP transporter
   ATP [cytosol] + H2O [cytosol] + Beta-1,3/1,4-glucan (Barley, n=4, Glc beta1->3,4 Glc) [extracellular space] -> ADP [cytosol] + H+ [cytosol] + Phosphate [cytosol] + Beta-1,3/1,4-glucan (Barley, n=4, Glc beta1->3,4 Glc) [cytosol]

32. Glycerol 3 phosphate transport in via proton symport
   Glycerol 3-phosphate [extracellular space] + H+ [extracellular space] -> Glycerol 3-phosphate [cytosol] + H+ [cytosol]
   Genes: WP_072341321.1

33. Glycine betaine transport via ABC system
   ATP [cytosol] + H2O [cytosol] + Glycine betaine [extracellular space] -> ADP [cytosol] + Glycine betaine [cytosol] + H+ [cytosol] + Phosphate [cytosol]
   Genes: WP_072343129.1 and WP_072343132.1 and WP_072343134.1 and WP_072343137.1

34. Glycine betaine transport via proton symport, reversible
   Glycine betaine [extracellular space] + H+ [extracellular space] <-> Glycine betaine [cytosol] + H+ [cytosol]
   Genes: WP_072342525.1

35. Sn-Glycerol 3-phosphate transport via ABC system, EC 3.6.3.20
   ATP [cytosol] + H2O [cytosol] + Glycerol 3-phosphate [extracellular space] -> ADP [cytosol] + Glycerol 3-phosphate [cytosol] + H+ [cytosol] + Phosphate [cytosol]
   Genes: WP_072343797.1 and WP_072344124.1 and WP_072344130.1

36. Glycerol-3-phosphate : phosphate antiporter
   Phosphate [cytosol] + Glycerol 3-phosphate [extracellular space] -> Glycerol 3-phosphate [cytosol] + Phosphate [extracellular space]
   Genes: WP_072341321.1

37. Hexadecanoate transport via proton symport
   H+ [periplasm] + Hexadecanoate (n-C16:0) [periplasm] -> H+ [cytosol] + Hexadecanoate (n-C16:0) [cytosol]
   Genes: WP_072343803.1

38. Indoleacetaldehyde transport  extracellular
   Indole 3 acetaldehyde [cytosol] <-> Indole 3 acetaldehyde [extracellular space]

39. L isoleucine reversible transport via proton symport
   H+ [extracellular space] + L-Isoleucine [extracellular space] <-> H+ [cytosol] + L-Isoleucine [cytosol]
   Genes: WP_072344903.1

40. Lactose transport via ABC system (import)
   ATP [cytosol] + H2O [cytosol] + Lactose [extracellular space] -> ADP [cytosol] + H+ [cytosol] + Lactose [cytosol] + Phosphate [cytosol]
   Genes: WP_072343842.1 and WP_072344130.1 and WP_083431800.1

41. L leucine reversible transport via proton symport
   H+ [extracellular space] + L-Leucine [extracellular space] <-> H+ [cytosol] + L-Leucine [cytosol]
   Genes: WP_072344903.1

42. Laminoribiose transport via ABC-transporter
   ATP [cytosol] + H2O [cytosol] + Laminaribiose [extracellular space] -> ADP [cytosol] + H+ [cytosol] + Phosphate [cytosol] + Laminaribiose [cytosol]
   Genes: WP_072344203.1 and WP_072344596.1 and WP_083431803.1

43. Maltose transport via ABC system, EC 3.6.3.19
   ATP [cytosol] + H2O [cytosol] + Maltose [extracellular space] -> ADP [cytosol] + H+ [cytosol] + Maltose [cytosol] + Phosphate [cytosol]
   Genes: (WP_072343044.1 and WP_072343047.1 and WP_072343050.1) or (WP_072344203.1 and WP_072344596.1 and WP_083431803.1) or (WP_072344374.1 and WP_072344410.1 and WP_072344412.1)

44. MALTHPabc
   ATP [cytosol] + H2O [cytosol] + Maltoheptaose [extracellular space] -> ADP [cytosol] + H+ [cytosol] + Maltoheptaose [cytosol] + Phosphate [cytosol]
   Genes: WP_072344374.1 and WP_072344410.1 and WP_072344412.1

45. Maltotriose transport via ABC system, EC 3.6.3
   ATP [cytosol] + H2O [cytosol] + Maltotriose [extracellular space] -> ADP [cytosol] + H+ [cytosol] + Maltotriose [cytosol] + Phosphate [cytosol]
   Genes: WP_072344203.1 and WP_072344596.1 and WP_083431803.1

46. Melibiose transport via ABC system (import)
   ATP [cytosol] + H2O [cytosol] + Melibiose [extracellular space] -> ADP [cytosol] + H+ [cytosol] + Melibiose [cytosol] + Phosphate [cytosol]
   Genes: WP_072344203.1 and WP_072344596.1 and WP_083431803.1

47. L-methionine transport via ABC system
   ATP [cytosol] + H2O [cytosol] + L-Methionine [extracellular space] -> ADP [cytosol] + H+ [cytosol] + L-Methionine [cytosol] + Phosphate [cytosol]
   Genes: WP_072343972.1 and WP_072343974.1 and WP_072345007.1

48. Magnesium transport in/out via permease (no H+)
   Magnesium [extracellular space] -> Magnesium [cytosol]
   Genes: WP_072342589.1

49. Manganese transport via ABC system, EC 3.6.3.35
   ATP [cytosol] + H2O [cytosol] + Mn2+ [extracellular space] -> ADP [cytosol] + H+ [cytosol] + Mn2+ [cytosol] + Phosphate [cytosol]
   Genes: WP_083431826.1 or (WP_072341737.1 and WP_072341882.1)

50. Manganese transport in via proton symport
   H+ [extracellular space] + Mn2+ [extracellular space] -> H+ [cytosol] + Mn2+ [cytosol]
   Genes: WP_072343126.1

51. Sodium proton antiporter (H:NA is 2)
   Sodium [cytosol] + 2 H+ [extracellular space] -> 2 H+ [cytosol] + Sodium [extracellular space]
   Genes: WP_072340713.1

52. O-antigen unit (O5) translocase
   H+ [periplasm] + Undecaprenyl diphosphate galactose-rhamnose-mannose-abequose-acetyl [cytosol] -> H+ [cytosol] + Undecaprenyl diphosphate galactose-rhamnose-mannose-abequose-acetyl [periplasm]

53. O-antigen unit (O5) translocase
   Undecaprenyl diphosphate galactose-rhamnose-mannose-abequose-acetyl [periplasm] -> Undecaprenyl diphosphate galactose-rhamnose-mannose-abequose-acetyl [extracellular space]

54. Phosphate transport via ABC system, EC 3.6.3.27
   ATP [cytosol] + H2O [cytosol] + Phosphate [extracellular space] -> ADP [cytosol] + H+ [cytosol] + 2 Phosphate [cytosol]
   Genes: WP_072343114.1

55. Phosphate transport in/out via three Na+ symporter
   3 Sodium [extracellular space] + Phosphate [extracellular space] -> 3 Sodium [cytosol] + Phosphate [cytosol]

56. L-proline transport via ABC system
   ATP [cytosol] + H2O [cytosol] + L-Proline [extracellular space] -> ADP [cytosol] + H+ [cytosol] + Phosphate [cytosol] + L-Proline [cytosol]
   Genes: WP_072343129.1 and WP_072343132.1 and WP_072343134.1 and WP_072343137.1

57. D-ribose transport via ABC system, EC 3.6.3.17
   ATP [cytosol] + H2O [cytosol] + D-Ribose [extracellular space] -> ADP [cytosol] + H+ [cytosol] + Phosphate [cytosol] + D-Ribose [cytosol]
   Genes: WP_072344374.1 and WP_072344410.1 and WP_072344412.1

58. Riboflavin transport in via proton symport
   H+ [extracellular space] + Riboflavin [extracellular space] -> H+ [cytosol] + Riboflavin [cytosol]

59. Sulfate transport in via proton symport
   H+ [extracellular space] + Sulfate [extracellular space] -> H+ [cytosol] + Sulfate [cytosol]
   Genes: WP_072343285.1

60. Sucrose ABC transporter (periplasm)
   ATP [cytosol] + H2O [cytosol] + Sucrose [periplasm] -> ADP [cytosol] + H+ [cytosol] + Phosphate [cytosol] + Sucrose [cytosol]
   Genes: WP_072342745.1 and WP_072343935.1 and WP_072344987.1 and WP_072344990.1

61. Trehalose  transport via ABC system
   ATP [cytosol] + H2O [cytosol] + Trehalose [extracellular space] -> ADP [cytosol] + H+ [cytosol] + Phosphate [cytosol] + Trehalose [cytosol]
   Genes: WP_072344374.1 and WP_072344410.1 and WP_072344412.1

62. Uracil transport in via proton symport
   H+ [extracellular space] + Uracil [extracellular space] -> H+ [cytosol] + Uracil [cytosol]
   Genes: WP_072343343.1

63. L valine reversible transport via proton symport
   H+ [extracellular space] + L-Valine [extracellular space] <-> H+ [cytosol] + L-Valine [cytosol]
   Genes: WP_072344903.1

64. Xylotriose ABC transport
   ATP [cytosol] + H2O [cytosol] + Xylotriose [extracellular space] -> ADP [cytosol] + H+ [cytosol] + Phosphate [cytosol] + Xylotriose [cytosol]

65. D-xylose transport via ABC system
   ATP [cytosol] + H2O [cytosol] + D-Xylose [extracellular space] -> ADP [cytosol] + H+ [cytosol] + Phosphate [cytosol] + D-Xylose [cytosol]
   Genes: WP_072344374.1 and WP_072344410.1 and WP_072344412.1

66. Xylobiose ABC transport
   ATP [cytosol] + H2O [cytosol] + Xylobiose [extracellular space] -> ADP [cytosol] + H+ [cytosol] + Phosphate [cytosol] + Xylobiose [cytosol]

67. Copper transport via ABC system, EC 3.6.3.4
   ATP [cytosol] + H2O [cytosol] + Cu2+ [extracellular space] -> ADP [cytosol] + Cu2+ [cytosol] + H+ [cytosol] + Phosphate [cytosol]
   Genes: WP_072343483.1

68. Copper export via ATPase, EC 3.6.3.4
   ATP [cytosol] + Cu2+ [cytosol] + H2O [cytosol] -> ADP [cytosol] + H+ [cytosol] + Phosphate [cytosol] + Cu2+ [extracellular space]
   Genes: WP_072343483.1

69. Zinc transport out via antiport
   Zinc [cytosol] + H+ [extracellular space] + Potassium [extracellular space] -> H+ [cytosol] + Potassium [cytosol] + Zinc [extracellular space]
   Genes: WP_072340256.1

70. Zinc transport via ABC system, EC 3.6.3.5
   ATP [cytosol] + H2O [cytosol] + Zinc [extracellular space] -> ADP [cytosol] + H+ [cytosol] + Phosphate [cytosol] + Zinc [cytosol]
   Genes: WP_083431826.1 or (WP_072341737.1 and WP_072341882.1) or (WP_072341882.1 and WP_072342066.1 and WP_083431826.1)

Genes: WP_072340418.1, WP_072341334.1, WP_072340256.1, WP_072343129.1, WP_072343132.1, WP_072343134.1, WP_072343137.1, WP_072344182.1, WP_072345034.1, WP_072343483.1, WP_072340298.1, WP_072343066.1, WP_072343075.1, WP_070618535.1, WP_072343287.1, WP_072344245.1, WP_083431699.1, WP_083431744.1, WP_072342108.1, WP_072344203.1, WP_072344596.1, WP_083431803.1, WP_072344374.1, WP_072344410.1, WP_072344412.1, WP_072341321.1, WP_072342525.1, WP_072343797.1, WP_072344124.1, WP_072344130.1, WP_072343803.1, WP_072344903.1, WP_072343842.1, WP_083431800.1, WP_072343044.1, WP_072343047.1, WP_072343050.1, WP_072343972.1, WP_072343974.1, WP_072345007.1, WP_072342589.1, WP_083431826.1, WP_072341737.1, WP_072341882.1, WP_072343126.1, WP_072340713.1, WP_072343114.1, WP_072343285.1, WP_072342745.1, WP_072343935.1, WP_072344987.1, WP_072344990.1, WP_072343343.1, WP_072342066.1

Subsystem: Transport